# Naphthalene degradation - Providencia hangzhouensis
KEGG pathway phag00626
Organism: Providencia hangzhouensis (Prokaryotes > Bacteria > Enterobacteria > Providencia)
The steps and any description are KEGG's general ones. This genome's genes are matched to them by orthology.
Class: Metabolism > Xenobiotics biodegradation and metabolism

[Reactions]
1-Hydroxymethylnaphthalene => 1-Naphthaldehyde. 1-Hydroxymethylnaphthalene + NAD+ <=> 1-Naphthaldehyde + NADH + H+ (R06917, EC 1.1.1.1). Catalysed by S-(hydroxymethyl)glutathione dehydrogenase / alcohol dehydrogenase: PZ638_06550; acetaldehyde dehydrogenase / alcohol dehydrogenase: adhE (PZ638_10210).
(2-Naphthyl)methanol => 2-Naphthaldehyde. (2-Naphthyl)methanol + NAD+ <=> 2-Naphthaldehyde + NADH + H+ (R06927, EC 1.1.1.1). Catalysed by S-(hydroxymethyl)glutathione dehydrogenase / alcohol dehydrogenase: PZ638_06550; acetaldehyde dehydrogenase / alcohol dehydrogenase: adhE.
